Organism: Amycolatopsis acidicola. Proteins placed by automatic annotation (unreviewed entries).

Sub-pathway: chorismate from D-erythrose 4-phosphate and phosphoenolpyruvate
Step 1 of 7: 3-deoxy-7-phosphoheptulonate synthase (EC 2.5.1.54). Genes: FPZ12_022785 (A0A5N0UYI2), FPZ12_019100 (A0A5N0V0V2)
  D-erythrose 4-phosphate + phosphoenolpyruvate + H2O = 7-phospho-2-dehydro-3-deoxy-D-arabino-heptonate + phosphate [RHEA:14717]
Step 2 of 7: 3-dehydroquinate synthase (EC 4.2.3.4). Genes: aroB (FPZ12_017235, A0A5N0V5A6)
  7-phospho-2-dehydro-3-deoxy-D-arabino-heptonate = 3-dehydroquinate + phosphate [RHEA:21968]
Step 3 of 7: 3-dehydroquinate dehydratase (EC 4.2.1.10). Genes: aroQ (FPZ12_017240, A0A5N0V5A8)
  3-dehydroquinate = 3-dehydroshikimate + H2O [RHEA:21096]
Step 4 of 7: shikimate dehydrogenase (NADP(+)) (EC 1.1.1.25). Genes: aroE (FPZ12_020720, A0A5N0V387)
  shikimate + NADP(+) = 3-dehydroshikimate + NADPH + H(+) [RHEA:17737]
Step 5 of 7: shikimate kinase (EC 2.7.1.71). Genes: aroK (FPZ12_017230, A0A5N0V5M4)
  shikimate + ATP = 3-phosphoshikimate + ADP + H(+) [RHEA:13121]
Step 6 of 7: 3-phosphoshikimate 1-carboxyvinyltransferase (EC 2.5.1.19). Genes: aroA (FPZ12_041035, A0A5N0UMY5)
  3-phosphoshikimate + phosphoenolpyruvate = 5-O-(1-carboxyvinyl)-3-phosphoshikimate + phosphate [RHEA:21256]
Step 7 of 7: chorismate synthase (EC 4.2.3.5). Genes: aroC (FPZ12_017225, A0A5N0V1J8)
  5-O-(1-carboxyvinyl)-3-phosphoshikimate = chorismate + phosphate [RHEA:21020]

Pathway: chorismate biosynthesis (metabolic intermediate biosynthesis) in Amycolatopsis acidicola.
